Organism: Inquilinus limosus. Proteins placed by automatic annotation (unreviewed entries).

Sub-pathway: 2-hydroxy-3-oxobutyl phosphate from D-ribulose 5-phosphate
Step 1 of 1: 3,4-dihydroxy-2-butanone-4-phosphate synthase (EC 4.1.99.12). Genes: ribB (BWR60_08095, A0A211ZQW9)
  D-ribulose 5-phosphate = (2S)-2-hydroxy-3-oxobutyl phosphate + formate + H(+) [RHEA:18457]

Sub-pathway: 5-amino-6-(D-ribitylamino)uracil from GTP
Step 1 of 4: GTP cyclohydrolase II (EC 3.5.4.25). Genes: ribA (BWR60_03300, A0A211ZU18)
  GTP + 4 H2O = 2,5-diamino-6-hydroxy-4-(5-phosphoribosylamino)-pyrimidine + formate + 2 phosphate + 3 H(+) [RHEA:23704]

Sub-pathway: riboflavin from 2-hydroxy-3-oxobutyl phosphate and 5-amino-6-(D-ribitylamino)uracil
Step 1 of 2: 6,7-dimethyl-8-ribityllumazine synthase (EC 2.5.1.78). Genes: ribH (BWR60_10080, A0A211ZPX6), ribH (BWR60_08090, A0A211ZQT1), ribH (BWR60_00995, A0A211ZV26)
  (2S)-2-hydroxy-3-oxobutyl phosphate + 5-amino-6-(D-ribitylamino)uracil = 6,7-dimethyl-8-(1-D-ribityl)lumazine + phosphate + 2 H2O + H(+) [RHEA:26152]

Not placed at a step:
Other members. Genes: BWR60_03295 (A0A211ZUQ3)

Pathway: riboflavin biosynthesis (cofactor biosynthesis) in Inquilinus limosus.
